# Lysine biosynthesis - Candidatus Annandia adelgestsuga
KEGG pathway aade00300
Organism: Candidatus Annandia adelgestsuga (Prokaryotes > Bacteria > Enterobacteria > Annandia)
Derived from the reference map by orthology, which does not show that the pathway is active here.
Only part of this genome's gene assignments is listed here.
Class: Metabolism > Amino acid metabolism

[Lysine biosynthesis, succinyl-DAP pathway, aspartate => lysine (module M00016, partly present)]
Step 1: L-Aspartate => 4-Phospho-L-aspartate. ATP + L-Aspartate <=> ADP + 4-Phospho-L-aspartate (R00480, EC 2.7.2.4). Catalysed by bifunctional aspartokinase / homoserine dehydrogenase 1: thrA (C3B56_00149).
Step 2: 4-Phospho-L-aspartate => L-Aspartate 4-semialdehyde. L-Aspartate 4-semialdehyde + Orthophosphate + NADP+ <=> 4-Phospho-L-aspartate + NADPH + H+ (R02291, EC 1.2.1.11). Catalysed by aspartate-semialdehyde dehydrogenase: asd (C3B56_00174).
Step 3: L-Aspartate 4-semialdehyde => (2S,4S)-4-Hydroxy-2,3,4,5-tetrahydrodipicolinate. L-Aspartate 4-semialdehyde + Pyruvate <=> (2S,4S)-4-Hydroxy-2,3,4,5-tetrahydrodipicolinate + H2O (R10147, EC 4.3.3.7). Catalysed by 4-hydroxy-tetrahydrodipicolinate synthase: dapA (C3B56_00256).
Step 4: (2S,4S)-4-Hydroxy-2,3,4,5-tetrahydrodipicolinate => 2,3,4,5-Tetrahydrodipicolinate. 2,3,4,5-Tetrahydrodipicolinate + NAD+ + H2O <=> (2S,4S)-4-Hydroxy-2,3,4,5-tetrahydrodipicolinate + NADH + H+ (R04198, EC 1.17.1.8). Catalysed by 4-hydroxy-tetrahydrodipicolinate reductase: dapB (C3B56_00141). Alternatively: 2,3,4,5-Tetrahydrodipicolinate + NADP+ + H2O <=> (2S,4S)-4-Hydroxy-2,3,4,5-tetrahydrodipicolinate + NADPH + H+ (R04199, EC 1.17.1.8). Catalysed by 4-hydroxy-tetrahydrodipicolinate reductase: dapB.
Step 5: 2,3,4,5-Tetrahydrodipicolinate => N-Succinyl-2-L-amino-6-oxoheptanedioate. Succinyl-CoA + 2,3,4,5-Tetrahydrodipicolinate + H2O <=> CoA + N-Succinyl-2-L-amino-6-oxoheptanedioate (R04365, EC 2.3.1.117). Catalysed by 2,3,4,5-tetrahydropyridine-2,6-dicarboxylate N-succinyltransferase: dapD (C3B56_00042).
Step 6: N-Succinyl-2-L-amino-6-oxoheptanedioate <=> N-Succinyl-LL-2,6-diaminoheptanedioate. Reaction R04475.
Step 7: N-Succinyl-LL-2,6-diaminoheptanedioate => LL-2,6-Diaminoheptanedioate. N-Succinyl-LL-2,6-diaminoheptanedioate + H2O <=> Succinate + LL-2,6-Diaminoheptanedioate (R02734, EC 3.5.1.18). Catalysed by succinyl-diaminopimelate desuccinylase: dapE (C3B56_00257).
Step 8: LL-2,6-Diaminoheptanedioate <=> meso-2,6-Diaminoheptanedioate (R02735, EC 5.1.1.7). Catalysed by diaminopimelate epimerase: dapF (C3B56_00063).
Step 9: meso-2,6-Diaminoheptanedioate => L-Lysine. meso-2,6-Diaminoheptanedioate <=> L-Lysine + CO2 (R00451, EC 4.1.1.20). Catalysed by diaminopimelate decarboxylase: lysA (C3B56_00166).

[Further reactions]
* L-Homoserine <=> L-Aspartate 4-semialdehyde. L-Homoserine + NAD+ <=> L-Aspartate 4-semialdehyde + NADH + H+ (R01773, EC 1.1.1.3). Catalysed by bifunctional aspartokinase / homoserine dehydrogenase 1: thrA.
* L-Homoserine <=> L-Aspartate 4-semialdehyde. L-Homoserine + NADP+ <=> L-Aspartate 4-semialdehyde + NADPH + H+ (R01775, EC 1.1.1.3). Catalysed by bifunctional aspartokinase / homoserine dehydrogenase 1: thrA.
